Organism: Tichodroma muraria. Proteins placed by automatic annotation (unreviewed entries).

Other members. Genes: Pcyt2 (TICMUR_R05462, A0A850YWS2), Pisd (TICMUR_R06561, A0A850ZCC2)

Pathway: phosphatidylethanolamine biosynthesis (phospholipid metabolism) in Tichodroma muraria.
